L-leucine biosynthesis in Kitasatospora aureofaciens

Class: Amino-acid biosynthesis. Proteins placed by automatic annotation (unreviewed entries).

Sub-pathway: L-leucine from 3-methyl-2-oxobutanoate
Step 1 of 4: 2-isopropylmalate synthase (EC 2.3.3.13). Genes: leuA (HS99_0012280, A0A1E7MY68), leuA (HS99_0011385, A0A1E7N0E9)
  3-methyl-2-oxobutanoate + acetyl-CoA + H2O = (2S)-2-isopropylmalate + CoA + H(+) [RHEA:21524]
Step 2 of 4: 3-isopropylmalate dehydratase (EC 4.2.1.33). Genes: leuD (HS99_0015090, A0A1E7MVZ9), leuC (HS99_0015085, A0A1E7MW02), leuD (HS99_0037970, A0A1E7MZ75), leuC (HS99_0037965, A0A1E7MZU0)
  (2R,3S)-3-isopropylmalate = (2S)-2-isopropylmalate [RHEA:32287]
Step 3 of 4: 3-isopropylmalate dehydrogenase (EC 1.1.1.85). Genes: leuB (HS99_0038845, A0A1E7MXZ4)
  (2R,3S)-3-isopropylmalate + NAD(+) = 4-methyl-2-oxopentanoate + CO2 + NADH [RHEA:32271]
Step 4 of 4: branched-chain-amino-acid transaminase (EC 2.6.1.42). Genes: HS99_0038850 (A0A1E7MXX2)
  L-isoleucine + 2-oxoglutarate = (S)-3-methyl-2-oxopentanoate + L-glutamate [RHEA:24801]
  L-leucine + 2-oxoglutarate = 4-methyl-2-oxopentanoate + L-glutamate [RHEA:18321]
  L-valine + 2-oxoglutarate = 3-methyl-2-oxobutanoate + L-glutamate [RHEA:24813]
